Protein homeostasis > ubiquitin-proteasome system > ubiquitin-fold protein deconjugation > ubiquitin deconjugation > UBP deubiquitinase activities > deubiquitinase (UBP6-7)
Citrus clementina, MapMan bin assignment (PLAZA 5.0)

Identifier: 19.2.3.1.1.4
Parent bin: Protein homeostasis > ubiquitin-proteasome system > ubiquitin-fold protein deconjugation > ubiquitin deconjugation > UBP deubiquitinase activities

Genes assigned to this bin (1):
- LOC18037875 (ubiquitin carboxyl-terminal hydrolase 6)
